# Vesicle trafficking > post-Golgi trafficking > target membrane fusion > membrane fusion complexes > Qc-type SNARE components > SYP6-group component

Organism: Cucumis sativus L.
Source: MapMan bin assignment (PLAZA 5.0)

Genes assigned to this bin (1):
- CsaV3_6G006300

Identifier: 22.3.5.1.4.2
Parent bin: Vesicle trafficking > post-Golgi trafficking > target membrane fusion > membrane fusion complexes > Qc-type SNARE components
